Organism: Cellulosimicrobium cellulans PSBB019, genome GCF_002162335.1 (Actinomycetota); 12 of 12 orthologous groups of one pathway present.

- ArgA, N-acetylglutamate synthase (COG1246; EC 2.3.1.1): CBR64_RS05595 (WP_244286285.1, 162 aa), CBR64_RS12750 (WP_087471200.1, 192 aa)
  L-glutamate + acetyl-CoA = N-acetyl-L-glutamate + CoA + H(+)
- ArgJ, Glutamate N-acetyltransferase (ornithine transacetylase) (COG1364; EC 2.3.1.1;EC 2.3.1.35): CBR64_RS17180 (WP_087471851.1, 403 aa)
  L-glutamate + acetyl-CoA = N-acetyl-L-glutamate + CoA + H(+); N(2)-acetyl-L-ornithine + L-glutamate = N-acetyl-L-glutamate + L-ornithine
- ArgB, N-acetylglutamate kinase (COG0548; EC 2.7.2.8): CBR64_RS17185 (WP_087471852.1, 328 aa)
  N-acetyl-L-glutamate + ATP = N-acetyl-L-glutamyl 5-phosphate + ADP
- ArgC, N-acetyl-gamma-glutamylphosphate reductase (COG0002; EC 1.2.1.38): CBR64_RS17175 (WP_087471850.1, 364 aa)
  N-acetyl-L-glutamate 5-semialdehyde + phosphate + NADP(+) = N-acetyl-L-glutamyl 5-phosphate + NADPH + H(+)
- ArgD, Acetylornithine aminotransferase (COG0160; EC 2.6.1.11): CBR64_RS14705 (WP_087471485.1, 453 aa)
  N(2)-acetyl-L-ornithine + 2-oxoglutarate = N-acetyl-L-glutamate 5-semialdehyde + L-glutamate
- ArgD, Acetylornithine aminotransferase (COG4992; EC 2.6.1.11;EC 2.6.1.17): CBR64_RS03630 (WP_087469783.1, 419 aa), CBR64_RS17190 (WP_279627910.1, 437 aa)
  N(2)-acetyl-L-ornithine + 2-oxoglutarate = N-acetyl-L-glutamate 5-semialdehyde + L-glutamate; N-succinyl-(2S,6S)-2,6-diaminopimelate + 2-oxoglutarate = (S)-2-succinylamino-6-oxoheptanedioate + L-glutamate
- ArgE, Acetylornithine deacetylase (COG0624; EC 3.5.1.16): CBR64_RS00830 (WP_244286444.1, 332 aa), CBR64_RS11235 (WP_087470981.1, 473 aa), CBR64_RS14110 (WP_087471392.1, 446 aa), CBR64_RS15070 (WP_087471543.1, 375 aa), CBR64_RS19505 (WP_087472203.1, 459 aa), CBR64_RS20320 (WP_087473015.1, 468 aa)
  N(2)-acetyl-L-ornithine + H2O = L-ornithine + acetate
- CarA, Carbamoylphosphate synthase small subunit (COG0505; EC 6.3.5.5): CBR64_RS18275 (WP_087472949.1, 397 aa)
  hydrogencarbonate + L-glutamine + 2 ATP + H2O = carbamoyl phosphate + L-glutamate + 2 ADP + phosphate + 2 H(+)
- CarB, Carbamoylphosphate synthase large subunit (COG0458; EC 6.3.5.5): CBR64_RS18280 (WP_087472021.1, 1122 aa)
  hydrogencarbonate + L-glutamine + 2 ATP + H2O = carbamoyl phosphate + L-glutamate + 2 ADP + phosphate + 2 H(+)
- ArgF, Ornithine carbamoyltransferase (COG0078; EC 2.1.3.3): CBR64_RS17195 (WP_087471853.1, 311 aa)
  carbamoyl phosphate + L-ornithine = L-citrulline + phosphate + H(+)
- ArgG, Argininosuccinate synthase (COG0137; EC 6.3.4.5): CBR64_RS17205 (WP_087471855.1, 409 aa), CBR64_RS18640 (WP_087472075.1, 482 aa)
  L-citrulline + L-aspartate + ATP = 2-(N(omega)-L-arginino)succinate + AMP + diphosphate + H(+)
- ArgH, Argininosuccinate lyase (COG0165; EC 4.3.2.1): CBR64_RS17210 (WP_087472921.1, 475 aa)
  2-(N(omega)-L-arginino)succinate = fumarate + L-arginine

Pathway or system: Arginine biosynthesis.
